EMBL GEMs Prolixibacter bellariivorans ATCC BAA 1284: Pyruvate metabolism
Organism: Prolixibacter bellariivorans ATCC BAA 1284
9 reactions and 11 genes.
The model file names no subsystems; reactions are grouped by the subsystem or pathway that their identifiers have in BiGG, VMH, KEGG or MetaCyc, so a group may be only a fragment of its pathway.

1. Acetate kinase, EC 2.7.2.15
   Acetate + ATP <-> Acetyl phosphate + ADP  (cytosol)
   Genes: WP_025865231.1 or WP_025865232.1

2. Phosphotransacetylase, EC 2.3.1.8
   Acetyl-CoA + Phosphate <-> Acetyl phosphate + CoA  (cytosol)
   Genes: WP_025865229.1 or WP_027585612.1

3. Acetyl-CoA synthetase, EC 6.2.1.1
   Acetate + ATP + CoA -> Acetyl-CoA + AMP + Diphosphate  (cytosol)
   Genes: WP_025865319.1

4. Acetaldehyde dehydrogenase (acetylating), EC 1.2.1.10
   Acetaldehyde + CoA + NAD+ <-> Acetyl-CoA + H+ + NADH  (cytosol)
   Genes: WP_025863671.1 and WP_025864105.1

5. Aldose reductase (acetol)
   Acetol + H+ + NADPH -> (S)-Propane-1,2-diol + NADP+  (cytosol)
   Genes: WP_025864105.1

6. D-lactate dehydrogenase, EC 1.1.1.28
   D-Lactate + NAD+ <-> H+ + NADH + Pyruvate  (cytosol)
   Genes: WP_025862759.1

7. Oxaloacetate decarboxylase, EC 4.1.1.3
   H+ + Oxaloacetate -> CO2 + Pyruvate  (cytosol)
   Genes: WP_025863142.1

8. Alcohol dehydrogenase  reverse rxn  acetaldehyde   ethanol, EC 1.1.1.71
   Acetaldehyde + H+ + NADH -> Ethanol + NAD+  (cytosol)
   Genes: WP_025864870.1

9. Alcohol dehydrogenase (ethanol), EC 1.1.1.71
   Ethanol + NAD+ <-> Acetaldehyde + H+ + NADH  (cytosol)
   Genes: WP_025863756.1 or WP_025864870.1

Genes: WP_025863671.1, WP_025864105.1, WP_025865231.1, WP_025865232.1, WP_025865319.1, WP_025864870.1, WP_025863756.1, WP_025862759.1, WP_025863142.1, WP_025865229.1, WP_027585612.1